Organism: Lotus japonicus
Source: PlantRegMap
Method: promoter motif matches that lie in conserved elements or pass the FunTFBS conservation filter

Targets with a functional binding site (FunTFBS) (41):
Lj0g3v0000129, Lj0g3v0024699, Lj0g3v0049079, Lj0g3v0079189, Lj0g3v0113449, Lj0g3v0115119, Lj0g3v0129849, Lj0g3v0177419, Lj0g3v0177429, Lj0g3v0203989, Lj0g3v0251809, Lj0g3v0259429, Lj0g3v0271369, Lj0g3v0312869, Lj0g3v0341349, Lj0g3v0341929, Lj0g3v0352589, Lj1g3v3219200, Lj2g3v0754310, Lj2g3v1058050, Lj2g3v1069170, Lj3g3v0290250, Lj3g3v0548540, Lj3g3v0821470, Lj4g3v0668330,
Lj4g3v0938840, Lj4g3v0961070, Lj4g3v0961080, Lj4g3v1614780, Lj4g3v2604150, Lj5g3v1004350, Lj5g3v1118430, Lj5g3v1303530, Lj5g3v1770490, Lj5g3v2240870, Lj6g3v1586650, Lj6g3v1586660, Lj6g3v1693790, Lj6g3v1693840, Lj6g3v1693850, Lj6g3v1693870

Targets with a motif in a conserved element (261):
Lj0g3v0008689, Lj0g3v0008699, Lj0g3v0012669, Lj0g3v0012679, Lj0g3v0012689, Lj0g3v0045269, Lj0g3v0047369, Lj0g3v0060289, Lj0g3v0060819, Lj0g3v0062459, Lj0g3v0069139, Lj0g3v0075379, Lj0g3v0082649, Lj0g3v0093839, Lj0g3v0123809, Lj0g3v0190409, Lj0g3v0190969, Lj0g3v0196099, Lj0g3v0208749, Lj0g3v0208759, Lj0g3v0214899, Lj0g3v0221949, Lj0g3v0250299, Lj0g3v0276369, Lj0g3v0281529,
Lj0g3v0285789, Lj0g3v0289379, Lj0g3v0290749, Lj0g3v0291869, Lj0g3v0292349, Lj0g3v0292649, Lj0g3v0292949, Lj0g3v0294119, Lj0g3v0294129, Lj0g3v0296789, Lj0g3v0296989, Lj0g3v0298159, Lj0g3v0300009, Lj0g3v0301329, Lj0g3v0301949, Lj0g3v0302599, Lj0g3v0303079, Lj0g3v0304019, Lj0g3v0306589, Lj0g3v0307839, Lj0g3v0308359, Lj0g3v0308499, Lj0g3v0311549, Lj0g3v0311719, Lj0g3v0311729,
Lj0g3v0312449, Lj0g3v0313389, Lj0g3v0314449, Lj0g3v0314669, Lj0g3v0316429, Lj0g3v0316689, Lj0g3v0316699, Lj0g3v0316709, Lj0g3v0317149, Lj0g3v0317339, Lj0g3v0319679, Lj0g3v0320519, Lj0g3v0321219, Lj0g3v0321439, Lj0g3v0322409, Lj0g3v0323439, Lj0g3v0323449, Lj0g3v0323549, Lj0g3v0323679, Lj0g3v0323789, Lj0g3v0323799, Lj0g3v0324049, Lj0g3v0324729, Lj0g3v0325199, Lj0g3v0325479,
Lj0g3v0325659, Lj0g3v0325819, Lj0g3v0326799, Lj0g3v0327559, Lj0g3v0328939, Lj0g3v0331419, Lj0g3v0332309, Lj0g3v0332329, Lj0g3v0332879, Lj0g3v0333729, Lj0g3v0335389, Lj0g3v0335569, Lj0g3v0336059, Lj0g3v0336129, Lj0g3v0336169, Lj0g3v0337129, Lj0g3v0337739, Lj0g3v0337969, Lj0g3v0337979, Lj0g3v0338569, Lj0g3v0338849, Lj0g3v0339819, Lj0g3v0340379, Lj0g3v0340389, Lj0g3v0343719,
Lj0g3v0345019, Lj0g3v0345049, Lj0g3v0346079, Lj0g3v0346549, Lj0g3v0347769, Lj0g3v0347829, Lj0g3v0347839, Lj0g3v0349009, Lj0g3v0349189, Lj0g3v0350309, Lj0g3v0350369, Lj0g3v0350569, Lj0g3v0350939, Lj0g3v0351619, Lj0g3v0351869, Lj0g3v0352109, Lj0g3v0352209, Lj0g3v0352249, Lj0g3v0352279, Lj0g3v0353909, Lj0g3v0355069, Lj0g3v0355609, Lj0g3v0356299, Lj0g3v0356529, Lj0g3v0357069,
Lj0g3v0357369, Lj0g3v0358689, Lj0g3v0359539, Lj0g3v0359579, Lj0g3v0360019, Lj0g3v0360789, Lj0g3v0361269, Lj0g3v0362689, Lj0g3v0362849, Lj0g3v0362859, Lj0g3v0362979, Lj0g3v0363009, Lj0g3v0364279, Lj1g3v0116620, Lj1g3v0128900, Lj1g3v0128970, Lj1g3v0129010, Lj1g3v0129030, Lj1g3v0129330, Lj1g3v0129340, Lj1g3v0129370, Lj1g3v0129390, Lj1g3v0129510, Lj1g3v0129520, Lj1g3v0129960,
Lj1g3v0129990, Lj1g3v0130040, Lj1g3v0651860, Lj1g3v1290370, Lj1g3v1386920, Lj1g3v2035130, Lj1g3v2141130, Lj1g3v2282740, Lj1g3v2625950, Lj1g3v2952280, Lj1g3v3478250, Lj1g3v3716420, Lj1g3v3716570, Lj1g3v3716590, Lj1g3v3716620, Lj1g3v3716640, Lj1g3v3716810, Lj1g3v3716820, Lj1g3v3716860, Lj1g3v3716930, Lj1g3v4382260, Lj1g3v5021220, Lj2g3v0360360, Lj2g3v1468000, Lj2g3v1468010,
Lj2g3v1495080, Lj2g3v1649200, Lj2g3v1659430, Lj2g3v1915590, Lj2g3v1968260, Lj2g3v2124930, Lj2g3v2125000, Lj2g3v2125050, Lj2g3v2125130, Lj2g3v2125240, Lj2g3v2125250, Lj2g3v2125270, Lj2g3v2125280, Lj2g3v2125400, Lj2g3v2125410, Lj2g3v2125790, Lj2g3v2125830, Lj2g3v2266450, Lj2g3v2572330, Lj2g3v2586660, Lj2g3v2843770, Lj3g3v0042040, Lj3g3v0305820, Lj3g3v0338910, Lj3g3v0338920,
Lj3g3v0427320, Lj3g3v0428430, Lj3g3v0488310, Lj3g3v0906970, Lj3g3v0929270, Lj3g3v1182270, Lj3g3v1295710, Lj3g3v1451440, Lj3g3v1957950, Lj3g3v2740680, Lj3g3v2838430, Lj3g3v2905150, Lj3g3v3032080, Lj4g3v0070710, Lj4g3v0073760, Lj4g3v0073810, Lj4g3v0073820, Lj4g3v0073840, Lj4g3v0338160, Lj4g3v0353440, Lj4g3v0450110, Lj4g3v0473640, Lj4g3v0484060, Lj4g3v0484070, Lj4g3v0632220,
Lj4g3v1511470, Lj4g3v2139520, Lj4g3v2580370, Lj4g3v2618210, Lj4g3v2690710, Lj4g3v2754220, Lj5g3v0391280, Lj5g3v0574440, Lj5g3v1003390, Lj5g3v1014910, Lj5g3v1171060, Lj5g3v1171080, Lj5g3v1171090, Lj5g3v1550020, Lj5g3v1811450, Lj5g3v1813900, Lj5g3v1849530, Lj5g3v1849560, Lj5g3v1849760, Lj5g3v1850180, Lj5g3v1850250, Lj5g3v1851680, Lj5g3v1853200, Lj5g3v2152820, Lj5g3v2152850,
Lj6g3v0927170, Lj6g3v0984700, Lj6g3v1201190, Lj6g3v1318600, Lj6g3v1675410, Lj6g3v1692700, Lj6g3v1952830, Lj6g3v1955260, Lj6g3v2218740, Ljchlorog3v0000630, Ljchlorog3v0010660

Regulon: Lj4g3v0484480 targets
